Nicotinate and nicotinamide metabolism - Fusobacterium vincentii 3_1_36A2
KEGG pathway fnc00760
Organism: Fusobacterium vincentii 3_1_36A2 (Prokaryotes > Bacteria > Fusobacteriota > Fusobacterium)
Genes are placed on KEGG's reference pathway by orthology. The organism may not use every step.
Class: Metabolism > Metabolism of cofactors and vitamins

## NAD biosynthesis, aspartate => quinolinate => NAD (module M00115, complete in this genome)
(1) L-Aspartate => Iminoaspartate. L-Aspartate + Oxygen <=> Iminoaspartate + Hydrogen peroxide (R00481, EC 1.4.3.16). Catalysed by L-aspartate oxidase: HMPREF0946_01873.
(2) Iminoaspartate => Quinolinate. Quinolinate + 2 H2O + Orthophosphate <=> Iminoaspartate + Glycerone phosphate (R04292, EC 2.5.1.72). Catalysed by quinolinate synthase: HMPREF0946_01872.
(3) Quinolinate => Nicotinate D-ribonucleotide. Nicotinate D-ribonucleotide + Diphosphate + CO2 <=> Quinolinate + 5-Phospho-alpha-D-ribose 1-diphosphate (R03348, EC 2.4.2.19). Catalysed by nicotinate-nucleotide pyrophosphorylase (carboxylating): HMPREF0946_01874.
(4) Nicotinate D-ribonucleotide <=> Deamino-NAD+. ATP + Nicotinate D-ribonucleotide <=> Diphosphate + Deamino-NAD+ (R03005, EC 2.7.7.18). Catalysed by nicotinate-nucleotide adenylyltransferase: HMPREF0946_00577.
(5) Deamino-NAD+ => NAD+. ATP + Deamino-NAD+ + Ammonia <=> AMP + Diphosphate + NAD+ (R00189, EC 6.3.1.5). Catalysed by NAD+ synthase: HMPREF0946_00659.

## Further reactions
* Nicotinate D-ribonucleotide <=> Nicotinate. Nicotinate D-ribonucleotide + Diphosphate + ADP + Orthophosphate <=> Nicotinate + 5-Phospho-alpha-D-ribose 1-diphosphate + ATP + H2O + H+ (R01724, EC 6.3.4.21). Catalysed by nicotinate phosphoribosyltransferase: HMPREF0946_00891.
* Nicotinate D-ribonucleoside <=> Nicotinate. Nicotinate D-ribonucleoside + Orthophosphate <=> Nicotinate + alpha-D-Ribose 1-phosphate + H+ (R02295, EC 2.4.2.1). Catalysed by purine-nucleoside phosphorylase: HMPREF0946_00002.
* Nicotinamide D-ribonucleotide <=> NAD+. ATP + Nicotinamide D-ribonucleotide <=> Diphosphate + NAD+ (R00137, EC 2.7.7.18). Catalysed by nicotinate-nucleotide adenylyltransferase: HMPREF0946_00577.
* NAD+ => NADP+. ATP + NAD+ <=> ADP + NADP+ (R00104, EC 2.7.1.23). Catalysed by NAD+ kinase: HMPREF0946_01042.
* NAD+ => Nicotinamide. NAD+ + Histone N6-acetyl-L-lysine + H2O <=> Nicotinamide + Histone-L-lysine + O-Acetyl-ADP-ribose + H+ (R10633, EC 2.3.1.286). Catalysed by NAD-dependent protein deacetylase/lipoamidase: HMPREF0946_00619.
* NAD+ => Nicotinamide. NAD+ + Protein N6-acetyl-L-lysine + H2O <=> Nicotinamide + Protein lysine + O-Acetyl-ADP-ribose + H+ (R10634, EC 2.3.1.286). Catalysed by NAD-dependent protein deacetylase/lipoamidase: HMPREF0946_00619.
* Nicotinamide-beta-riboside <=> Nicotinamide. Nicotinamide-beta-riboside + Orthophosphate <=> Nicotinamide + alpha-D-Ribose 1-phosphate (R02294, EC 2.4.2.1). Catalysed by purine-nucleoside phosphorylase: HMPREF0946_00002.

## Modules complete in this genome
* NAD biosynthesis, aspartate => quinolinate => NAD (M00115)
